# Glycolysis / Gluconeogenesis - Geobacter benzoatilyticus
KEGG pathway gbz00010
Organism: Geobacter benzoatilyticus (Prokaryotes > Bacteria > Thermodesulfobacteriota > Geobacter)
Derived from the reference map by orthology, which does not show that the pathway is active here.
Class: Metabolism > Carbohydrate metabolism

Glycolysis is the process of converting glucose into pyruvate and generating small amounts of ATP (energy) and NADH (reducing power). It is a central pathway that produces important precursor metabolites: six-carbon compounds of glucose-6P and fructose-6P and three-carbon compounds of glycerone-P, glyceraldehyde-3P, glycerate-3P, phosphoenolpyruvate, and pyruvate. Acetyl-CoA, another important precursor metabolite, is produced by oxidative decarboxylation of pyruvate. When the enzyme genes of this pathway are examined in completely sequenced genomes, the reaction steps of three-carbon compounds from glycerone-P to pyruvate form a conserved core module, which is found in almost all organisms and which sometimes contains operon structures in bacterial genomes. Gluconeogenesis is a synthesis pathway of glucose from noncarbohydrate precursors. It is essentially a reversal of glycolysis with minor variations of alternative paths.

Glycolysis (Embden-Meyerhof pathway), glucose => pyruvate (module M00001, complete in this genome)
Step 1: alpha-D-Glucose => alpha-D-Glucose 6-phosphate. ATP + alpha-D-Glucose <=> ADP + alpha-D-Glucose 6-phosphate (R01786, EC 2.7.1.2). Catalysed by glucokinase: JZM60_13350.
Step 2: alpha-D-Glucose 6-phosphate <=> D-Fructose 6-phosphate (R13199, EC 5.3.1.9). Catalysed by glucose-6-phosphate isomerase: JZM60_16335.
Step 3: D-Fructose 6-phosphate => D-Fructose 1,6-bisphosphate. ATP + D-Fructose 6-phosphate <=> ADP + D-Fructose 1,6-bisphosphate (R00756, EC 2.7.1.11). Catalysed by 6-phosphofructokinase 1: pfkA (JZM60_10690); ATP-dependent phosphofructokinase / diphosphate-dependent phosphofructokinase: JZM60_13355, JZM60_16660.
Step 4: D-Fructose 1,6-bisphosphate <=> Glycerone phosphate + D-Glyceraldehyde 3-phosphate (R01068, EC 4.1.2.13). Catalysed by fructose-bisphosphate aldolase, class II: JZM60_14720, JZM60_16030.
Step 5: Glycerone phosphate <=> D-Glyceraldehyde 3-phosphate. D-Glyceraldehyde 3-phosphate <=> Glycerone phosphate (R01015, EC 5.3.1.1). Catalysed by triosephosphate isomerase (TIM): JZM60_13650.
Step 6: D-Glyceraldehyde 3-phosphate <=> 3-Phospho-D-glyceroyl phosphate. D-Glyceraldehyde 3-phosphate + Orthophosphate + NAD+ <=> 3-Phospho-D-glyceroyl phosphate + NADH + H+ (R01061, EC 1.2.1.12). Catalysed by glyceraldehyde 3-phosphate dehydrogenase (phosphorylating): JZM60_11360, gap (JZM60_13640).
Step 7: 3-Phospho-D-glyceroyl phosphate <=> 3-Phospho-D-glycerate. ATP + 3-Phospho-D-glycerate <=> ADP + 3-Phospho-D-glyceroyl phosphate (R01512, EC 2.7.2.3). Catalysed by phosphoglycerate kinase: pgk (JZM60_13645).
Alternative to steps 6-7: D-Glyceraldehyde 3-phosphate => 3-Phospho-D-glycerate. D-Glyceraldehyde 3-phosphate + H2O + 2 Oxidized ferredoxin <=> 3-Phospho-D-glycerate + 2 H+ + 2 Reduced ferredoxin (R07159, EC 1.2.7.6). Catalysed by glyceraldehyde-3-phosphate dehydrogenase (ferredoxin): JZM60_01480.
Step 8: 3-Phospho-D-glycerate <=> 2-Phospho-D-glycerate. 2-Phospho-D-glycerate <=> 3-Phospho-D-glycerate (R01518, EC 5.4.2.12). Catalysed by 2,3-bisphosphoglycerate-independent phosphoglycerate mutase: JZM60_03910; 2,3-bisphosphoglycerate-independent phosphoglycerate mutase: JZM60_13155.
Step 9: 2-Phospho-D-glycerate <=> Phosphoenolpyruvate. 2-Phospho-D-glycerate <=> Phosphoenolpyruvate + H2O (R00658, EC 4.2.1.11). Catalysed by enolase 1/2/3: eno (JZM60_15990).
Step 10: Phosphoenolpyruvate => Pyruvate. ATP + Pyruvate <=> ADP + Phosphoenolpyruvate (R00200, EC 2.7.1.40). Catalysed by pyruvate kinase: pyk (JZM60_04825).

Gluconeogenesis, oxaloacetate => fructose-6P (module M00003, complete in this genome)
Step 1: Oxaloacetate => Phosphoenolpyruvate. GTP + Oxaloacetate <=> GDP + Phosphoenolpyruvate + CO2 (R00431, EC 4.1.1.32). Catalysed by phosphoenolpyruvate carboxykinase (GTP): JZM60_01455. Alternatively: ITP + Oxaloacetate <=> IDP + Phosphoenolpyruvate + CO2 (R00726, EC 4.1.1.32). Catalysed by phosphoenolpyruvate carboxykinase (GTP): JZM60_01455. Alternatively: ATP + Oxaloacetate <=> ADP + Phosphoenolpyruvate + CO2 (R00341, EC 4.1.1.49). Catalysed by phosphoenolpyruvate carboxykinase (ATP): pckA (JZM60_03745).
Step 2: Phosphoenolpyruvate <=> 2-Phospho-D-glycerate. Reaction R00658 (eno), as in step 9 of module M00001.
Step 3: 2-Phospho-D-glycerate <=> 3-Phospho-D-glycerate. Reaction R01518 (JZM60_03910, JZM60_13155), as in step 8 of module M00001.
Step 4: 3-Phospho-D-glycerate <=> 3-Phospho-D-glyceroyl phosphate. Reaction R01512 (pgk), as in step 7 of module M00001.
Step 5: 3-Phospho-D-glyceroyl phosphate <=> D-Glyceraldehyde 3-phosphate. Reaction R01061 (JZM60_11360, gap), as in step 6 of module M00001.
Step 6: D-Glyceraldehyde 3-phosphate <=> Glycerone phosphate. Reaction R01015 (JZM60_13650), as in step 5 of module M00001.
Step 7: Glycerone phosphate + D-Glyceraldehyde 3-phosphate <=> D-Fructose 1,6-bisphosphate. Reaction R01068 (JZM60_14720, JZM60_16030), as in step 4 of module M00001.
Step 8: D-Fructose 1,6-bisphosphate => D-Fructose 6-phosphate. D-Fructose 1,6-bisphosphate + H2O <=> D-Fructose 6-phosphate + Orthophosphate (R00762, EC 3.1.3.11). Catalysed by fructose-1,6-bisphosphatase I: JZM60_13525.

Pyruvate oxidation, pyruvate => acetyl-CoA (module M00307, complete in this genome)
Step 1: Pyruvate + Thiamin diphosphate => 2-(alpha-Hydroxyethyl)thiamine diphosphate. Pyruvate + Thiamin diphosphate <=> 2-(alpha-Hydroxyethyl)thiamine diphosphate + CO2 (R00014, EC 1.2.4.1). Catalysed by pyruvate dehydrogenase E1 component subunit alpha: pdhA (JZM60_00845), pdhA (JZM60_09675); pyruvate dehydrogenase E1 component subunit beta: JZM60_00850, JZM60_09680.
Step 2: 2-(alpha-Hydroxyethyl)thiamine diphosphate + Enzyme N6-(lipoyl)lysine <=> [Dihydrolipoyllysine-residue acetyltransferase] S-acetyldihydrolipoyllysine + Thiamin diphosphate (R03270, EC 1.2.4.1). Catalysed by pyruvate dehydrogenase E1 component subunit alpha: pdhA; pyruvate dehydrogenase E1 component subunit beta: JZM60_00850, JZM60_09680.
Step 3: [Dihydrolipoyllysine-residue acetyltransferase] S-acetyldihydrolipoyllysine <=> Acetyl-CoA + Enzyme N6-(dihydrolipoyl)lysine. Acetyl-CoA + Enzyme N6-(dihydrolipoyl)lysine <=> CoA + [Dihydrolipoyllysine-residue acetyltransferase] S-acetyldihydrolipoyllysine (R02569, EC 2.3.1.12). Catalysed by pyruvate dehydrogenase E2 component (dihydrolipoyllysine-residue acetyltransferase): JZM60_00855, JZM60_09685.
Alternative to steps 1-3: Pyruvate => Acetyl-CoA. Pyruvate + CoA + NAD+ <=> Acetyl-CoA + CO2 + NADH + H+ (R00209, EC 1.2.1.104). Catalysed by pyruvate dehydrogenase E1 component subunit alpha: pdhA; pyruvate dehydrogenase E1 component subunit beta: JZM60_00850, JZM60_09680; dihydrolipoyl dehydrogenase: lpdA (JZM60_09655), lpdA (JZM60_10445); pyruvate dehydrogenase E2 component (dihydrolipoyllysine-residue acetyltransferase): JZM60_00855, JZM60_09685. Alternatively: 2 Reduced ferredoxin + Acetyl-CoA + CO2 + 2 H+ <=> 2 Oxidized ferredoxin + Pyruvate + CoA (R01196, EC 1.2.7.1, 1.2.7.11). Catalysed by 2-oxoglutarate/2-oxoacid ferredoxin oxidoreductase subunit alpha: JZM60_11825, JZM60_12075; 2-oxoglutarate/2-oxoacid ferredoxin oxidoreductase subunit beta: JZM60_11830, JZM60_12080; pyruvate-ferredoxin/flavodoxin oxidoreductase: nifJ (JZM60_06255). Alternatively: Pyruvate + CoA + Oxidized flavodoxin <=> Acetyl-CoA + CO2 + Reduced flavodoxin (R10866, EC 1.2.8.1). Catalysed by pyruvate-ferredoxin/flavodoxin oxidoreductase: nifJ.
Step 4: Enzyme N6-(dihydrolipoyl)lysine <=> Enzyme N6-(lipoyl)lysine. Enzyme N6-(dihydrolipoyl)lysine + NAD+ <=> Enzyme N6-(lipoyl)lysine + NADH + H+ (R07618, EC 1.8.1.4). Catalysed by dihydrolipoyl dehydrogenase: lpdA.

Further reactions
beta-D-Glucose => beta-D-Glucose 6-phosphate. ATP + beta-D-Glucose <=> ADP + beta-D-Glucose 6-phosphate (R01600, EC 2.7.1.2). Catalysed by glucokinase: JZM60_13350.
alpha-D-Glucose 6-phosphate <=> beta-D-Glucose 6-phosphate (R02739, EC 5.3.1.9). Catalysed by glucose-6-phosphate isomerase: JZM60_16335.
alpha-D-Glucose 6-phosphate <=> beta-D-Fructose 6-phosphate (R02740, EC 5.3.1.9). Catalysed by glucose-6-phosphate isomerase: JZM60_16335.
D-Fructose 6-phosphate <=> D-Fructose 1,6-bisphosphate. Diphosphate + D-Fructose 6-phosphate <=> Orthophosphate + D-Fructose 1,6-bisphosphate (R00764, EC 2.7.1.90). Catalysed by ATP-dependent phosphofructokinase / diphosphate-dependent phosphofructokinase: JZM60_13355, JZM60_16660.
Pyruvate <=> Phosphoenolpyruvate. ATP + Pyruvate + H2O <=> AMP + Phosphoenolpyruvate + Orthophosphate (R00199, EC 2.7.9.2). Catalysed by pyruvate, water dikinase: ppsA (JZM60_01755).
Pyruvate <=> Phosphoenolpyruvate. ATP + Pyruvate + Orthophosphate <=> AMP + Phosphoenolpyruvate + Diphosphate (R00206, EC 2.7.9.1). Catalysed by pyruvate, orthophosphate dikinase: JZM60_02675.
Ethanol <=> Acetaldehyde. Ethanol + NADP+ <=> Acetaldehyde + NADPH + H+ (R00746, EC 1.1.1.2). Catalysed by alcohol dehydrogenase (NADP+): JZM60_15495.
Ethanol <=> Acetaldehyde. Ethanol + NAD+ <=> Acetaldehyde + NADH + H+ (R00754, EC 1.1.1.1). Catalysed by alcohol dehydrogenase, propanol-preferring: JZM60_02700; alcohol dehydrogenase: JZM60_00175.

Compounds on the reference map, across all species
Pyruvate; Acetyl-CoA; D-Glucose; Acetate; Oxaloacetate; Thiamin diphosphate; Phosphoenolpyruvate; Acetaldehyde; D-Fructose 6-phosphate; D-Glucose 1-phosphate; Glycerone phosphate; D-Glyceraldehyde 3-phosphate; (S)-Lactate; 3-Phospho-D-glycerate; beta-D-Glucose; 3-Phospho-D-glyceroyl phosphate; alpha-D-Glucose; D-Fructose 1,6-bisphosphate; Ethanol; 2-Phospho-D-glycerate; alpha-D-Glucose 6-phosphate; 2,3-Bisphospho-D-glycerate; beta-D-Glucose 6-phosphate; Salicin; 2-(alpha-Hydroxyethyl)thiamine diphosphate; Arbutin; Arbutin 6-phosphate; Salicin 6-phosphate; Enzyme N6-(lipoyl)lysine; Enzyme N6-(dihydrolipoyl)lysine; [Dihydrolipoyllysine-residue acetyltransferase] S-acetyldihydrolipoyllysine

Modules complete in this genome
Glycolysis, core module involving three-carbon compounds (M00002)
Gluconeogenesis, oxaloacetate => fructose-6P (M00003)
Glycolysis (Embden-Meyerhof pathway), glucose => pyruvate (M00001)
Pyruvate oxidation, pyruvate => acetyl-CoA (M00307)

Related pathways
Citrate cycle (TCA cycle); Pentose phosphate pathway; Starch and sucrose metabolism; Pyruvate metabolism; Propanoate metabolism; Carbon fixation by Calvin cycle
